N-acetylmuramate degradation in Dendronalium phyllosphericum CENA369

Class: Amino-sugar metabolism. Proteins placed by automatic annotation (unreviewed entries).

Member: N-acetylmuramic acid 6-phosphate etherase (EC 4.2.1.126). Genes: murQ (I8752_04300, A0A8J7LDZ7)
  N-acetyl-D-muramate 6-phosphate + H2O = N-acetyl-D-glucosamine 6-phosphate + (R)-lactate [RHEA:26410]
